Multi-process regulation > PEB protein-dependent signalling
Spirodela polyrhiza, MapMan bin assignment (PLAZA 5.0)

Identifier: 27.8
Parent bin: Multi-process regulation
Child terms with annotated genes: Multi-process regulation > PEB protein-dependent signalling > regulatory protein (PEBP) (10)

Multi-process regulation > PEB protein-dependent signalling > regulatory protein (PEBP) (10):
Spipo0G0156000, Spipo14G0029400, Spipo14G0029500, Spipo18G0012000, Spipo19G0001600, Spipo19G0001700, Spipo19G0021000, Spipo7G0003100, Spipo8G0058900, Spipo9G0034500
